Organism: Danio rerio

Inferred computationally, by protein orthology, from the curated human pathway; names of forms and residue numbers follow that pathway's proteins.

Steps in order:

Step 1. D-loop extension by DNA polymerases
D-Loop:p-MRN:p-S1981,Ac-K3016-ATM:KAT5:EXO1,DNA2:BLM,WRN:p-S990,Ac-K1249-BRIP1:p-BRCA1-C complex:PALB2:p-T3387-BRCA2:SEM1:p-T309-RAD51:RAD51AP1:CX3 complex + dNTP -> PPi + Extended D-Loop:p-MRN:p-S1981,Ac-K3016-ATM:KAT5:EXO1,DNA2:BLM,WRN:p-S990,Ac-K1249-BRIP1:p-BRCA1-C complex:PALB2:p-T3387-BRCA2:SEM1:p-T309-RAD51:RAD51AP1:CX3 complex
Compartment: nucleoplasm
Catalysed by: PCNA:POLD,POLE,POLH,POLK:RPA:RFC, DNA-directed DNA polymerase activity (EC 2.7.7.7)
Where:
  D-Loop:p-MRN:p-S1981,Ac-K3016-ATM:KAT5:EXO1,DNA2:BLM,WRN:p-S990,Ac-K1249-BRIP1:p-BRCA1-C complex:PALB2:p-T3387-BRCA2:SEM1:p-T309-RAD51:RAD51AP1:CX3 complex = complex of D-Loop:p-MRN:p-S1981,Ac-K3016-ATM:KAT5:EXO1,DNA2:BLM,WRN:p-S990,Ac-K1249-BRIP1:p-BRCA1-C complex:PALB2:p-T3387-BRCA2:SEM1:p-T309-RAD51:RAD51AP1, CX3 complex
  D-Loop:p-MRN:p-S1981,Ac-K3016-ATM:KAT5:EXO1,DNA2:BLM,WRN:p-S990,Ac-K1249-BRIP1:p-BRCA1-C complex:PALB2:p-T3387-BRCA2:SEM1:p-T309-RAD51:RAD51AP1 = complex of EXO1,DNA2:BLM,WRN, D-Loop, BRCA1-C complex:PALB2:p-T3387-BRCA2:SEM1:p-T309-RAD51:RAD51AP1, BCDX2 complex, phospho-brip1, p-MRN, kat5a, phospho-atm
  EXO1,DNA2:BLM,WRN = any of DNA2:BLM:TOP3A:RMI1:RMI2, DNA2:WRN
  DNA2:BLM:TOP3A:RMI1:RMI2 = complex of DNA2 homologue A0A8M9PSF9, BLM:TOP3A:RMI1:RMI2
  BLM:TOP3A:RMI1:RMI2 = complex of RMI2, Ghost homologue of BLM, TOP3A, RMI1
  DNA2:WRN = complex of DNA2 homologue A0A8M9PSF9, WRN
  BRCA1-C complex:PALB2:p-T3387-BRCA2:SEM1:p-T309-RAD51:RAD51AP1 = complex of Ghost homologue of PALB2, SEM1:p-T3387-BRCA2:p-T309-RAD51 complex, BRCA1-C complex, rad51ap1
  SEM1:p-T3387-BRCA2:p-T309-RAD51 complex = complex of 6 phospho-rad51, p-T3387-BRCA2:SEM1
  phospho-rad51: with O-phospho-L-threonine at 309
  p-T3387-BRCA2:SEM1 = complex of phospho-brca2, Ghost homologue of SEM1
  phospho-brca2: with O-phospho-L-threonine at 3387
  BRCA1-C complex = complex of p-S327,T847,T859-RBBP8 homotetramer, Ghost homologue of p-5S-BRCA1:p-2T-BARD1
  p-S327,T847,T859-RBBP8 homotetramer = complex of 4 phospho-rbbp8 {O-phospho-L-serine at 327, O-phospho-L-threonine at 847, O-phospho-L-threonine at 859}
  BCDX2 complex = complex of RAD51B, RAD51D, RAD51C, XRCC2
  phospho-brip1: with O-phospho-L-serine at 990, N6-acetyl-L-lysine at 1249
  p-MRN = complex of phospho-nbn, RAD50, MRE11A
  phospho-nbn: with O-phospho-L-serine at 343
  phospho-atm: with O-phospho-L-serine at 1981, N6-acetyl-L-lysine at 3016
  CX3 complex = complex of RAD51C, XRCC3
  dNTP = 2'-deoxyribonucleoside triphosphate
  Extended D-Loop:p-MRN:p-S1981,Ac-K3016-ATM:KAT5:EXO1,DNA2:BLM,WRN:p-S990,Ac-K1249-BRIP1:p-BRCA1-C complex:PALB2:p-T3387-BRCA2:SEM1:p-T309-RAD51:RAD51AP1:CX3 complex = complex of Extended D-Loop:p-MRN:p-S1981,Ac-K3016-ATM:KAT5:EXO1,DNA2:BLM,WRN:p-S990,Ac-K1249-BRIP1:p-BRCA1-C complex:PALB2:p-T3387-BRCA2:SEM1:p-T309-RAD51:RAD51AP1, CX3 complex
  Extended D-Loop:p-MRN:p-S1981,Ac-K3016-ATM:KAT5:EXO1,DNA2:BLM,WRN:p-S990,Ac-K1249-BRIP1:p-BRCA1-C complex:PALB2:p-T3387-BRCA2:SEM1:p-T309-RAD51:RAD51AP1 = complex of EXO1,DNA2:BLM,WRN, Extended D-loop, BRCA1-C complex:PALB2:p-T3387-BRCA2:SEM1:p-T309-RAD51:RAD51AP1, BCDX2 complex, phospho-brip1, p-MRN, kat5a, phospho-atm
  PCNA:POLD,POLE,POLH,POLK:RPA:RFC = any of PCNA:POLD,POLE:RPA:RFC, MonoUb:K164-PCNA:RPA:RFC:POLH,POLK
  PCNA:POLD,POLE:RPA:RFC = complex of POLD,POLE, PCNA homotrimer, RPA heterotrimer, RFC Heteropentamer
  POLD,POLE = any of DNA Polymerase delta tetramer, DNA polymerase epsilon
  DNA Polymerase delta tetramer = complex of POLD1, POLD4, POLD2, Ghost homologue of POLD3
  DNA polymerase epsilon = complex of POLE3, POLE4, POLE2, POLE
  PCNA homotrimer = complex of 3 PCNA
  RPA heterotrimer = complex of RPA2, RPA3, RPA1
  RFC Heteropentamer = complex of RFC4, RFC1, RFC3, Ghost homologue of RFC2, RFC5
  MonoUb:K164-PCNA:RPA:RFC:POLH,POLK = complex of MonoUb:K164-PCNA:RPA:RFC, POLH,POLK
  MonoUb:K164-PCNA:RPA:RFC = complex of RPA heterotrimer, RFC Heteropentamer, MonoUb:K164-PCNA homotrimer
  MonoUb:K164-PCNA homotrimer = complex of 2 PCNA, MonoUb:K164-PCNA
  MonoUb:K164-PCNA = complex of Ubiquitin, MonoUb-K164-PCNA
  Ubiquitin = any of RPS27A(1-76), ubc(1-76), UBB(1-76) (uba52), UBB(77-152) (uba52), UBB(153-228) (uba52), ubb(1-76)
  MonoUb-K164-PCNA: with ubiquitinylated lysine at 164
  POLH,POLK = any of POLH, POLK
References, PMID: 16337601, 15916957, 10856253, 23731732, 11006276, 19941829, 19074197, 24485656, 10801132, 23686288
Follows, from another pathway: CX3 complex binds D-loop structures
Followed by: Resolution of D-Loop Structures
Leads on, in another pathway, to: MUS81:EME1,EME2 cleaves D-loop; Ligation of DNA and formation of Holliday structures following repair synthesis

Participating genes (sub-pathways included) (46): A0A0N4SUD2, A0A0R4IT14, A0A8M9PSF9, E7F6Y7, atm, brca2, brip1, eme1, fignl1, firrm, kat5a, mre11a, mus81, nbn, pcna, pold1, pold2, pold4, pole, pole2, pole3, pole4, polh, rad50, rad51, rad51ap1, rad51b, rad51c, rad51d, rbbp8, rfc1, rfc3, rfc4, rfc5, rmi1, rmi2, rpa1, rpa2, rpa3, rps27a, slx1b, top3a, uba52, ubc, xrcc2, xrcc3

These steps make up the pathway: HDR through Homologous Recombination (HRR)
Reactome R-DRE-5685942

Parent pathway: HDR through Homologous Recombination (HRR) or Single Strand Annealing (SSA)
Sub-pathways:
- Resolution of D-Loop Structures
- Homologous DNA Pairing and Strand Exchange

References, PMID: 20965415